Organism: Mus musculus
Source: Rat Genome Database disease ontology annotations
Evidence codes: ISO sequence orthology

Genes annotated directly (14):
- Sos1 (SOS Ras/Rac guanine nucleotide exchange factor 1): ISO from ClinVar PMID:17143282
- Myt1l (myelin transcription factor 1-like): ISO from ClinVar PMID:25741868
- Rhob (ras homolog family member B): ISO from ClinVar PMID:25741868
- Slc2a10 (solute carrier family 2 (facilitated glucose transporter), member 10): ISO from ClinVar PMID:16550171
- Lztr1 (leucine-zipper-like transcriptional regulator, 1): ISO from ClinVar PMID:25741868
- Bckdk (branched chain ketoacid dehydrogenase kinase): ISO from ClinVar PMID:25741868
- Ltbp4 (latent transforming growth factor beta binding protein 4): ISO from ClinVar PMID:19836010
- Msto1 (misato 1, mitochondrial distribution and morphology regulator): ISO from ClinVar
- Ppp1cb (protein phosphatase 1 catalytic subunit beta): ISO from ClinVar PMID:25741868
- Chd7 (chromodomain helicase DNA binding protein 7): ISO from ClinVar PMID:17253929
- Cars2 (cysteinyl-tRNA synthetase 2, mitochondrial): ISO from ClinVar PMID:25741868
- Fryl (FRY like transcription coactivator): ISO from ClinVar PMID:25741868
- Hecw2 (HECT, C2 and WW domain containing E3 ubiquitin protein ligase 2): ISO from ClinVar
- Fgfr3 (fibroblast growth factor receptor 3): ISO from ClinVar PMID:10053006

Disease: Pulmonary Artery Stenosis
Narrowing of the PULMONARY ARTERIES.
Identifier: DOID:9007366
Synonyms: Pulmonary Artery Stenoses
Parent terms: is a Arterial Occlusive Diseases
